Response to phosphate deficiency

Organism: Oryza barthii
Source: Plant Reactome R-OBA-9031225; GO: phosphate ion homeostasis (GO:0055062)

Inferred computationally, by protein orthology, from the curated rice pathway; names of forms and residue numbers follow that pathway's proteins.

Part of: Responses to stimuli: abiotic stimuli and stresses

Steps:

(1) Vesicular trafficking of PT2
Inputs: OBART03G03960 [endoplasmic reticulum lumen]
Outputs: OBART03G03960 [plasma membrane]
Activators (+): OBART07G05650 [endoplasmic reticulum membrane]

Members (2): OBART03G03960, OBART07G05650